# aldosterone biosynthetic pathway

Organism: Ictidomys tridecemlineatus
Source: Rat Genome Database Pathway Ontology annotations
Evidence codes: ISO sequence orthology

Those metabolic reactions involved in the synthesis of aldosterone, a C21 mineralocorticoid produced in the outer zone, the zona glomerulosa, of the adrenal cortex from cholesterol as the precursor. It plays important roles in the regulation of water and salt balance.

Genes annotated directly (6):
- Star (steroidogenic acute regulatory protein): ISO PMID:18821018
- Cyp11a1 (cytochrome P450 family 11 subfamily A member 1): ISO PMID:17926129
- Fdx1 (ferredoxin 1): ISO PMID:18821018
- Por (cytochrome p450 oxidoreductase): ISO PMID:17926129
- Fdxr (ferredoxin reductase): ISO PMID:18821018
- Cyp21a2 (cytochrome P450 family 21 subfamily A member 2): ISO PMID:15583024

Identifier: PW:0000773
Parent terms: is a mineralocorticoid biosynthetic pathway
